A KEGG organism pathway
Organism: Acidithiobacillus ferruginosus (Prokaryotes > Bacteria > other Pseudomonadota > Acidithiobacillus)
Genes are placed on KEGG's reference pathway by orthology. The organism may not use every step.
Only part of this genome's gene assignments is listed here.

[Reactions]
L-Tyrosine <=> 3-(4-Hydroxyphenyl)pyruvate. L-Tyrosine + 2-Oxoglutarate <=> 3-(4-Hydroxyphenyl)pyruvate + L-Glutamate (R00734, EC 2.6.1.9). Catalysed by histidinol-phosphate aminotransferase: hisC (HF292_005775), hisC (HF292_013180).

Name of this pathway: Tyrosine metabolism - Acidithiobacillus ferruginosus
KEGG pathway afer00350
Class: Metabolism > Amino acid metabolism
